One subsystem of KBase model GCF_000828515.1, a genome-scale metabolic model of Candidatus Ishikawaella capsulata Mpkobe: 6 reactions and 2 genes.
The model file names no subsystems; reactions are grouped by the subsystem or pathway that their identifiers have in BiGG, VMH, KEGG or MetaCyc, so a group may be only a fragment of its pathway.

reaction | equation | compartment | EC | gene rule | PMID
1D-myo-Inositol 3-phosphate phosphohydrolase | H2O + Inositol 3-phosphate → Phosphate + L-Inositol | cytosol | 3.1.3.25 | ICMP_RS00335 | -
ATP:D-glucose 6-phosphotransferase | ATP + D-Glucose ⇌ ADP + H+ + D-glucose-6-phosphate | cytosol | 2.7.1.1, 2.7.1.2 | ICMP_RS00520 | -
dTTP:alpha-D-glucose-1-phosphate thymidylyltransferase | Glucose-1-phosphate + TTP → PPi + dTDPglucose | cytosol | 2.7.7.24 | - | -
dTDPglucose 4,6-hydro-lyase | dTDPglucose → H2O + dTDP-4-oxo-6-deoxy-D-glucose | cytosol | 4.2.1.46 | - | -
dTDP-4-dehydro-6-deoxy-D-glucose 3,5-epimerase | dTDP-4-oxo-6-deoxy-D-glucose → dTDP-4-oxo-L-rhamnose | cytosol | 5.1.3.13 | - | -
dTDP-6-deoxy-L-mannose:NADP+ 4-oxidoreductase | NADPH + H+ + dTDP-4-oxo-L-rhamnose → NADP + dTDP-rhamnose | cytosol | 1.1.1.133 | - | -

Subsystem: Streptomycin biosynthesis